Glycerolipid metabolism - Sulfurisphaera tokodaii
KEGG pathway sto00561
Organism: Sulfurisphaera tokodaii (Prokaryotes > Archaea > Thermoproteota > Sulfurisphaera)
Genes are placed on KEGG's reference pathway by orthology. The organism may not use every step.
Class: Metabolism > Lipid metabolism

Reactions
- UDP-glucose => UDP-6-sulfoquinovose. UDP-glucose + Sulfite <=> UDP-6-sulfoquinovose + H2O (R05775, EC 3.13.1.1). Catalysed by UDP-sulfoquinovose synthase: STK_23530.
- D-Glycerate => 2-Phospho-D-glycerate. D-Glycerate + ATP <=> 2-Phospho-D-glycerate + ADP (R08572, EC 2.7.1.165). Catalysed by glycerate 2-kinase: STK_20370.
